A KEGG organism pathway
Organism: Streptomyces antimycoticus (Prokaryotes > Bacteria > Actinomycetota > Streptomyces)
Projected from a reference pathway through KEGG orthologs, so not all of it need apply to this organism.
Only part of this genome's gene assignments is listed here.

Reaction sequence 1
1. L-Aspartate => 4-Phospho-L-aspartate. ATP + L-Aspartate <=> ADP + 4-Phospho-L-aspartate (R00480, EC 2.7.2.4). Catalysed by aspartate kinase: QR300_22925.
2. 4-Phospho-L-aspartate => L-Aspartate 4-semialdehyde. L-Aspartate 4-semialdehyde + Orthophosphate + NADP+ <=> 4-Phospho-L-aspartate + NADPH + H+ (R02291, EC 1.2.1.11). Catalysed by aspartate-semialdehyde dehydrogenase: QR300_22930, QR300_28180.
3. L-Aspartate 4-semialdehyde <=> L-Homoserine. L-Homoserine + NAD+ <=> L-Aspartate 4-semialdehyde + NADH + H+ (R01773, EC 1.1.1.3). Catalysed by homoserine dehydrogenase: QR300_14990. Alternatively: L-Homoserine + NADP+ <=> L-Aspartate 4-semialdehyde + NADPH + H+ (R01775, EC 1.1.1.3). Catalysed by homoserine dehydrogenase: QR300_14990.
4. L-Homoserine => O-Phospho-L-homoserine. ATP + L-Homoserine <=> ADP + O-Phospho-L-homoserine (R01771, EC 2.7.1.39). Catalysed by homoserine kinase: thrB (QR300_14980).
5. O-Phospho-L-homoserine => L-Threonine. O-Phospho-L-homoserine + H2O <=> L-Threonine + Orthophosphate (R01466, EC 4.2.3.1). Catalysed by threonine synthase: thrC (QR300_14985), thrC (QR300_24185), QR300_30775.

Reaction sequence 2
1. L-Aspartate => 4-Phospho-L-aspartate. Reaction R00480 (QR300_22925), as in step 1 of reaction sequence 1.
2. 4-Phospho-L-aspartate => L-Aspartate 4-semialdehyde. Reaction R02291 (QR300_22930, QR300_28180), as in step 2 of reaction sequence 1.
3. L-Aspartate 4-semialdehyde => L-2,4-Diaminobutanoate. L-Glutamate + L-Aspartate 4-semialdehyde <=> 2-Oxoglutarate + L-2,4-Diaminobutanoate (R06977, EC 2.6.1.76). Catalysed by diaminobutyrate-2-oxoglutarate transaminase: QR300_12760, ectB (QR300_32525).
4. L-2,4-Diaminobutanoate => N(gamma)-Acetyldiaminobutyrate. L-2,4-Diaminobutanoate + Acetyl-CoA <=> N(gamma)-Acetyldiaminobutyrate + CoA (R06978, EC 2.3.1.178). Catalysed by L-2,4-diaminobutyric acid acetyltransferase: ectA (QR300_32530).
5. N(gamma)-Acetyldiaminobutyrate => Ectoine. N(gamma)-Acetyldiaminobutyrate <=> H2O + Ectoine (R06979, EC 4.2.1.108). Catalysed by L-ectoine synthase: QR300_32520.

Reaction sequence 3
1. 3-Phospho-D-glycerate <=> 3-Phosphonooxypyruvate. 3-Phospho-D-glycerate + NAD+ <=> 3-Phosphonooxypyruvate + NADH + H+ (R01513, EC 1.1.1.95). Catalysed by D-3-phosphoglycerate dehydrogenase / 2-oxoglutarate reductase: serA (QR300_14010).
2. 3-Phosphonooxypyruvate <=> O-Phospho-L-serine. O-Phospho-L-serine + 2-Oxoglutarate <=> 3-Phosphonooxypyruvate + L-Glutamate (R04173, EC 2.6.1.52). Catalysed by phosphoserine aminotransferase: serC (QR300_24400).
3. O-Phospho-L-serine => L-Serine. O-Phospho-L-serine + H2O <=> L-Serine + Orthophosphate (R00582, EC 3.1.3.3). Catalysed by phosphoserine phosphatase: QR300_22150, serB (QR300_32880).

Reaction sequence 4
1. Glycine + Lipoylprotein <=> [Protein]-S8-aminomethyldihydrolipoyllysine + CO2 (R03425, EC 1.4.4.2). Catalysed by glycine cleavage system P protein (glycine dehydrogenase): gcvP (QR300_37375).
2. [Protein]-S8-aminomethyldihydrolipoyllysine + Tetrahydrofolate <=> Dihydrolipoylprotein + 5,10-Methylenetetrahydrofolate + Ammonia (R04125, EC 2.1.2.10). Catalysed by glycine cleavage system T protein (aminomethyltransferase): gcvT (QR300_14225).
3. Dihydrolipoylprotein => Lipoylprotein. Dihydrolipoylprotein + NAD+ <=> Lipoylprotein + NADH + H+ (R03815, EC 1.8.1.4). Catalysed by dihydrolipoyl dehydrogenase: lpdA (QR300_04075), lpdA (QR300_31050).
4. From the substrate of step 2: Glycine + Tetrahydrofolate => Ammonia + 5,10-Methylenetetrahydrofolate. Glycine + Tetrahydrofolate + NAD+ <=> 5,10-Methylenetetrahydrofolate + Ammonia + CO2 + NADH + H+ (R01221, EC 1.4.1.27). Catalysed by glycine cleavage system P protein (glycine dehydrogenase): gcvP; dihydrolipoyl dehydrogenase: lpdA; glycine cleavage system T protein (aminomethyltransferase): gcvT; glycine cleavage system H protein: gcvH (QR300_14230).

Reaction sequence 5
1. L-Serine + L-Homocysteine => L-Cystathionine. L-Serine + L-Homocysteine <=> L-Cystathionine + H2O (R01290, EC 4.2.1.22). Catalysed by cystathionine beta-synthase: QR300_25585.
2. L-Cystathionine <=> L-Cysteine. L-Cystathionine + H2O <=> L-Cysteine + Ammonia + 2-Oxobutanoate (R01001, EC 4.4.1.1). Catalysed by cystathionine gamma-lyase: QR300_22175.

Reaction sequence 6 (genes listed for only part of it)
1. Betaine => N,N-Dimethylglycine. Reaction R13016.
2. N,N-Dimethylglycine => Sarcosine. N,N-Dimethylglycine + Tetrahydrofolate + Oxygen <=> Sarcosine + 5,10-Methylenetetrahydrofolate + Hydrogen peroxide (R01564, EC 1.5.3.10). Catalysed by dimethylglycine oxidase: QR300_37170.
3. Sarcosine => Glycine. Reaction R00610 or R12967 or R13029.
4. Glycine <=> L-Serine. 5,10-Methylenetetrahydrofolate + Glycine + H2O <=> Tetrahydrofolate + L-Serine (R00945, EC 2.1.2.1). Catalysed by glycine hydroxymethyltransferase: glyA (QR300_14235), glyA (QR300_14940), glyA (QR300_24905).
5. L-Serine => Pyruvate. L-Serine <=> Pyruvate + Ammonia (R00220, EC 4.3.1.17, 4.3.1.19). Catalysed by L-serine dehydratase: QR300_14240; threonine dehydratase: ilvA (QR300_17105), QR300_40010.

Further reactions
  Betaine aldehyde => Betaine. Betaine aldehyde + NAD+ + H2O <=> Betaine + NADH + 2 H+ (R02565, EC 1.2.1.8). Catalysed by betaine-aldehyde dehydrogenase: QR300_09705, QR300_13405, QR300_13435, QR300_24850, QR300_37160, QR300_39290.
  Betaine aldehyde => Betaine. Betaine aldehyde + NADP+ + H2O <=> Betaine + NADPH + 2 H+ (R02566, EC 1.2.1.8). Catalysed by betaine-aldehyde dehydrogenase: QR300_09705, QR300_13405, QR300_13435, QR300_24850, QR300_37160, QR300_39290.
  L-2,4-Diaminobutanoate => 1,3-Diaminopropane. L-2,4-Diaminobutanoate <=> 1,3-Diaminopropane + CO2 (R07650, EC 4.1.1.86). Catalysed by L-2,4-diaminobutyrate decarboxylase: QR300_17970, QR300_31900.
  Ectoine => 5-Hydroxyectoine. Ectoine + 2-Oxoglutarate + Oxygen <=> 5-Hydroxyectoine + Succinate + CO2 (R08050, EC 1.14.11.55). Catalysed by ectoine hydroxylase: thpD (QR300_32515).
  L-Threonine <=> Glycine. L-Threonine <=> Glycine + Acetaldehyde (R00751, EC 4.1.2.48). Catalysed by threonine aldolase: QR300_36610, QR300_37565.
  Sarcosine => Betaine. 2 S-Adenosyl-L-methionine + Sarcosine <=> 2 S-Adenosyl-L-homocysteine + Betaine (R10061, EC 2.1.1.157). Catalysed by glycine/sarcosine/dimethylglycine N-methyltransferase: QR300_14135.
  Aminoacetone => Methylglyoxal. Aminoacetone + H2O + Oxygen <=> Methylglyoxal + Ammonia + Hydrogen peroxide (R02529, EC 1.4.3.21). Catalysed by primary-amine oxidase: QR300_11900, QR300_39615.
  Glycine <=> L-Allothreonine. L-Allothreonine <=> Glycine + Acetaldehyde (R06171, EC 4.1.2.48). Catalysed by threonine aldolase: QR300_36610, QR300_37565.
  Glycine => N,N-Dimethylglycine. 2 S-Adenosyl-L-methionine + Glycine <=> 2 S-Adenosyl-L-homocysteine + N,N-Dimethylglycine (R10060, EC 2.1.1.156). Catalysed by glycine/sarcosine/dimethylglycine N-methyltransferase: QR300_14135.
  L-Threonine => 2-Oxobutanoate. L-Threonine <=> 2-Oxobutanoate + Ammonia (R00996, EC 4.3.1.19). Catalysed by threonine dehydratase: ilvA, QR300_40010.
  D-Serine <=> Pyruvate. D-Serine <=> Pyruvate + Ammonia (R00221, EC 4.3.1.18). Catalysed by D-serine dehydratase: QR300_34915.
  L-Serine => L-Cysteine. L-Serine + Hydrogen sulfide <=> L-Cysteine + H2O (R00891, EC 4.2.1.22). Catalysed by cystathionine beta-synthase: QR300_25585.
  L-Serine => Phosphatidylserine. CDP-diacylglycerol + L-Serine <=> CMP + Phosphatidylserine (R01800, EC 2.7.8.8). Catalysed by CDP-diacylglycerol---serine O-phosphatidyltransferase: pssA (QR300_11085).
  L-Serine => L-Tryptophan. L-Serine + Indoleglycerol phosphate <=> L-Tryptophan + D-Glyceraldehyde 3-phosphate + H2O (R02722, EC 4.2.1.20). Catalysed by tryptophan synthase alpha chain: trpA (QR300_31790); tryptophan synthase beta chain: trpB (QR300_31785).
  D-Glycerate => 2-Phospho-D-glycerate. D-Glycerate + ATP <=> 2-Phospho-D-glycerate + ADP (R08572, EC 2.7.1.165). Catalysed by glycerate 2-kinase: QR300_11090, QR300_35800.
  2-Phospho-D-glycerate <=> 3-Phospho-D-glycerate (R01518, EC 5.4.2.11). Catalysed by 2,3-bisphosphoglycerate-dependent phosphoglycerate mutase: QR300_23770.

Name of this pathway: Glycine, serine and threonine metabolism - Streptomyces antimycoticus
KEGG pathway sant00260
Class: Metabolism > Amino acid metabolism

Serine is derived from 3-phospho-D-glycerate, an intermediate of glycolysis, and glycine is derived from serine. Threonine is an essential amino acid, which animals cannot synthesize. In bacteria and plants, threonine is derived from aspartate.

Modules complete in this genome
  Serine biosynthesis, glycerate-3P => serine (M00020)
  Ectoine biosynthesis, aspartate => ectoine (M00033)
  Cysteine biosynthesis, homocysteine + serine => cysteine (M00338)
  Threonine biosynthesis, aspartate => homoserine => threonine (M00018)
  Glycine cleavage system (M00621)
